# RNA biosynthesis > transcriptional regulation > transcriptional repression > PPD-KIX repressor complex > component PEAPOD

Organism: Daucus carota
Source: MapMan bin assignment (PLAZA 5.0)

Genes assigned to this bin (1):
- DCAR_002706

Identifier: 15.5.51.7.1
Parent bin: RNA biosynthesis > transcriptional regulation > transcriptional repression > PPD-KIX repressor complex
